Glycolysis in Neorhodopirellula pilleata

Class: Carbohydrate degradation. Proteins placed by automatic annotation (unreviewed entries).

Sub-pathway: D-glyceraldehyde 3-phosphate and glycerone phosphate from D-glucose
Step 2 of 4: glucose-6-phosphate isomerase (EC 5.3.1.9). Genes: pgi_1 (Pla100_49290, A0A5C5ZXK6)
  alpha-D-glucose 6-phosphate = beta-D-fructose 6-phosphate [RHEA:11816]
Step 3 of 4: diphosphate--fructose-6-phosphate 1-phosphotransferase (EC 2.7.1.90). Genes: pfp_2 (Pla100_61230, A0A5C5ZH03), pfp_1 (Pla100_36530, A0A5C6A528)
  beta-D-fructose 6-phosphate + diphosphate = beta-D-fructose 1,6-bisphosphate + phosphate + H(+) [RHEA:13613]
Step 4 of 4: fructose-bisphosphate aldolase (EC 4.1.2.13). Genes: fda (Pla100_10300, A0A5C6B123)
  beta-D-fructose 1,6-bisphosphate = D-glyceraldehyde 3-phosphate + dihydroxyacetone phosphate [RHEA:14729]

Sub-pathway: D-glyceraldehyde 3-phosphate from glycerone phosphate
Step 1 of 1: triose-phosphate isomerase (EC 5.3.1.1). Genes: tpiA (Pla100_29890, A0A5C6AAP2)
  D-glyceraldehyde 3-phosphate = dihydroxyacetone phosphate [RHEA:18585]

Sub-pathway: pyruvate from D-glyceraldehyde 3-phosphate
Step 2 of 5: phosphoglycerate kinase (EC 2.7.2.3). Genes: pgk (Pla100_01510, A0A5C6AT49)
  (2R)-3-phosphoglycerate + ATP = (2R)-3-phospho-glyceroyl phosphate + ADP [RHEA:14801]
Step 3 of 5: phosphoglycerate mutase (2,3-diphosphoglycerate-dependent) (EC 5.4.2.11); phosphoglycerate mutase (2,3-diphosphoglycerate-independent) (EC 5.4.2.12). Genes: gpmI_2 (Pla100_56880, A0A5C5ZPR7)
  (2R)-2-phosphoglycerate = (2R)-3-phosphoglycerate [RHEA:15901]
Step 4 of 5: phosphopyruvate hydratase (EC 4.2.1.11). Genes: eno (Pla100_44690, A0A5C6A005)
  (2R)-2-phosphoglycerate = phosphoenolpyruvate + H2O [RHEA:10164]
Step 5 of 5: pyruvate kinase (EC 2.7.1.40). Genes: pyk_2 (Pla100_07290, A0A5C6AXB4), pyk_1 (Pla100_02430, A0A5C6AYV3)
  pyruvate + ATP = phosphoenolpyruvate + ADP + H(+) [RHEA:18157]
